Arginine and proline metabolism in Nitrosovibrio tenuis Nv1
Subsystem of EMBL GEMs Nitrosovibrio tenuis Nv1, a genome-scale metabolic model of Nitrosovibrio tenuis Nv1. It holds 30 reactions and 23 genes.
The model file names no subsystems; reactions are grouped by the subsystem or pathway that their identifiers have in BiGG, VMH, KEGG or MetaCyc, so a group may be only a fragment of its pathway.

reaction | equation | compartment | EC | gene rule | PMID
ACOTA: Acetylornithine transaminase | N2-Acetyl-L-ornithine + 2-Oxoglutarate ⇌ N-Acetyl-L-glutamate 5-semialdehyde + L-Glutamate | cytosol | 2.6.1.11 | WP_090827861.1 or WP_090828165.1 | -
AGPR: N-acetyl-g-glutamyl-phosphate reductase | N-Acetyl-L-glutamate 5-semialdehyde + NADP+ + Phosphate ⇌ N-Acetyl-L-glutamyl 5-phosphate + H+ + NADPH | cytosol | 1.2.1.38 | WP_090828751.1 | -
NACODA: N-acetylornithine deacetylase | N-Acetyl-L-glutamate 5-semialdehyde + H2O → Acetate + L-Glutamate 5-semialdehyde | cytosol | - | - | -
G5SADs: L-glutamate 5-semialdehyde dehydratase (spontaneous) | L-Glutamate 5-semialdehyde → 1-Pyrroline-5-carboxylate + H+ + H2O | cytosol | - | none (spontaneous) | -
P5CD: 1-pyrroline-5-carboxylate dehydrogenase | 1-Pyrroline-5-carboxylate + 2 H2O + NAD+ → L-Glutamate + H+ + NADH | cytosol | 1.5.1.12 | WP_090828899.1 | -
ACGS: N-acetylglutamate synthase | Acetyl-CoA + L-Glutamate → N-Acetyl-L-glutamate + CoA + H+ | cytosol | 2.3.1.1 | WP_090828150.1 or WP_090829092.1 | -
ACGK: Acetylglutamate kinase | N-Acetyl-L-glutamate + ATP → N-Acetyl-L-glutamyl 5-phosphate + ADP | cytosol | 2.7.2.8 | WP_090829301.1 | -
GLU5K: Glutamate 5-kinase | ATP + L-Glutamate → ADP + L-Glutamate 5-phosphate | cytosol | 2.7.2.11 | WP_090828537.1 | -
G5SD: Glutamate-5-semialdehyde dehydrogenase | L-Glutamate 5-phosphate + H+ + NADPH → L-Glutamate 5-semialdehyde + NADP+ + Phosphate | cytosol | 1.2.1.41 | WP_090828722.1 | -
P5CR: Pyrroline-5-carboxylate reductase | 1-Pyrroline-5-carboxylate + 2 H+ + NADPH → NADP+ + L-Proline | cytosol | 1.5.1.2 | WP_090826263.1 | -
PROD2: Proline dehydrogenase | FAD + L-Proline → 1-Pyrroline-5-carboxylate + FADH2 + H+ | cytosol | 1.5.99.8 | WP_090828899.1 | -
AMPTASEPG: Aminopeptidase (pro-gly) | H2O + L-Prolinylglycine → Glycine + L-Proline | cytosol | - | WP_090826675.1 or WP_090829136.1 | -
CBPS: Carbamoyl-phosphate synthase (glutamine-hydrolysing) | 2 ATP + L-Glutamine + H2O + Bicarbonate → 2 ADP + Carbamoyl phosphate + L-Glutamate + 2 H+ + Phosphate | cytosol | 6.3.5.5 | WP_090825968.1 or WP_090825971.1 or WP_090826155.1 or (WP_090825968.1 and WP_090825971.1) | -
OCBT: Ornithine carbamoyltransferase | Carbamoyl phosphate + Ornithine ⇌ L-Citrulline + H+ + Phosphate | cytosol | 2.1.3.3 | WP_090828166.1 | -
ARGSS: Argininosuccinate synthase | L-Aspartate + ATP + L-Citrulline → AMP + N(omega)-(L-Arginino)succinate + H+ + Diphosphate | cytosol | 6.3.4.5 | WP_090828167.1 | -
ARGSL: Argininosuccinate lyase | N(omega)-(L-Arginino)succinate ⇌ L-Arginine + Fumarate | cytosol | 4.3.2.1 | WP_090828774.1 | -
ARGDC: Arginine decarboxylase | L-Arginine + H+ → Agmatine + CO2 | cytosol | 4.1.1.19 | WP_090828164.1 | -
AGMT: Agmatinase | Agmatine + H2O → Putrescine + Urea | cytosol | 3.5.3.11 | - | -
PTRCTA: Putrescine Transaminase | 2-Oxoglutarate + Putrescine → 4-Aminobutanal + L-Glutamate | cytosol | 2.6.1.82 | WP_090826711.1 | -
ABUTD: Aminobutyraldehyde dehydrogenase | 4-Aminobutanal + H2O + NAD+ → 4-Aminobutanoate + 2 H+ + NADH | cytosol | 1.2.1.3 | - | -
ABTA: 4-aminobutyrate transaminase | 4-Aminobutanoate + 2-Oxoglutarate → L-Glutamate + Succinic semialdehyde | cytosol | 2.6.1.19 | WP_090828165.1 | -
SSALx: Succinate-semialdehyde dehydrogenase (NAD) | H2O + NAD+ + Succinic semialdehyde → 2 H+ + NADH + Succinate | cytosol | 1.2.1.24 | WP_090826034.1 | -
SSALy: Succinate-semialdehyde dehydrogenase (NADP) | H2O + NADP+ + Succinic semialdehyde → 2 H+ + NADPH + Succinate | cytosol | 1.2.1.79 | WP_090826034.1 | -
AST: Arginine succinyltransferase | L-Arginine + Succinyl-CoA → CoA + H+ + N2-Succinyl-L-arginine | cytosol | 2.3.1.109 | - | -
SADH: Succinylarginine dihydrolase | 2 H+ + 2 H2O + N2-Succinyl-L-arginine → CO2 + 2 Ammonium + N2-Succinyl-L-ornithine | cytosol | 3.5.3.23 | WP_090828859.1 | -
SOTA: Succinylornithine transaminase | 2-Oxoglutarate + N2-Succinyl-L-ornithine → L-Glutamate + N2-Succinyl-L-glutamate 5-semialdehyde | cytosol | 2.6.1.81 | WP_090828859.1 | -
SGSAD: Succinylglutamic semialdehyde dehydrogenase | H2O + NAD+ + N2-Succinyl-L-glutamate 5-semialdehyde → 2 H+ + NADH + N2-Succinyl-L-glutamate | cytosol | 1.2.1.71 | - | -
SGDS: Succinylglutamate desuccinylase | H2O + N2-Succinyl-L-glutamate → L-Glutamate + Succinate | cytosol | 3.5.1.96 | - | -
ORNDC: Ornithine Decarboxylase | H+ + Ornithine → CO2 + Putrescine | cytosol | 4.1.1.17 | WP_090828164.1 or WP_090829139.1 | -
ORNTA: Ornithine transaminase | 2-Oxoglutarate + Ornithine → L-Glutamate + L-Glutamate 5-semialdehyde | cytosol | 2.6.1.13 | WP_090826711.1 | -

Genes: WP_090828165.1, WP_090829301.1, WP_090828150.1, WP_090829092.1, WP_090827861.1, WP_090828751.1, WP_090826675.1, WP_090829136.1, WP_090828164.1, WP_090828774.1, WP_090828167.1, WP_090825968.1, WP_090825971.1, WP_090826155.1, WP_090828722.1, WP_090828537.1, WP_090828166.1, WP_090829139.1, WP_090826711.1, WP_090828899.1, WP_090826263.1, WP_090828859.1, WP_090826034.1